A KEGG organism pathway
Organism: Methanobacterium aridiramus (Prokaryotes > Archaea > Methanobacteriota > Methanobacterium)
Projected from a reference pathway through KEGG orthologs, so not all of it need apply to this organism.
Only part of this genome's gene assignments is listed here.

[Reaction sequence 1 (genes listed for only part of it)]
Step 1: CO2 => Formylmethanofuran. Formylmethanofuran + 2 Oxidized ferredoxin + H2O <=> Methanofuran + 2 Reduced ferredoxin + CO2 + 2 H+ (R03015, EC 1.2.7.12). Catalysed by 4Fe-4S ferredoxin: FGU46_04445.
Step 2: Formylmethanofuran => 5-Formyl-5,6,7,8-tetrahydromethanopterin. Reaction R03390.
Step 3: 5-Formyl-5,6,7,8-tetrahydromethanopterin <=> 5,10-Methenyltetrahydromethanopterin. 5,10-Methenyltetrahydromethanopterin + H2O <=> 5-Formyl-5,6,7,8-tetrahydromethanopterin + H+ (R03464, EC 3.5.4.27). Catalysed by methenyltetrahydromethanopterin cyclohydrolase: mch (FGU46_02570).
Step 4: 5,10-Methenyltetrahydromethanopterin => 5,10-Methylenetetrahydromethanopterin. 5,10-Methylenetetrahydromethanopterin + Coenzyme F420 + H+ <=> 5,10-Methenyltetrahydromethanopterin + Reduced coenzyme F420 (R04456, EC 1.5.98.1). Catalysed by methylenetetrahydromethanopterin dehydrogenase: FGU46_04905.
Step 5: 5,10-Methylenetetrahydromethanopterin => 5-Methyl-5,6,7,8-tetrahydromethanopterin. 5,10-Methylenetetrahydromethanopterin + Reduced coenzyme F420 <=> 5-Methyl-5,6,7,8-tetrahydromethanopterin + Coenzyme F420 (R04464, EC 1.5.98.2). Catalysed by 5,10-methylenetetrahydromethanopterin reductase: mer (FGU46_07285).
Step 6: 5-Methyl-5,6,7,8-tetrahydromethanopterin + Coenzyme M <=> 2-(Methylthio)ethanesulfonate. 5-Methyl-5,6,7,8-tetrahydromethanopterin + Coenzyme M + 2 Sodium cation(side 1) <=> 5,6,7,8-Tetrahydromethanopterin + 2-(Methylthio)ethanesulfonate + 2 Sodium cation(side 2) (R04347, EC 7.2.1.4). Catalysed by tetrahydromethanopterin S-methyltransferase subunit A: mtrA (FGU46_03790), mtrA (FGU46_06505); tetrahydromethanopterin S-methyltransferase subunit B: mtrB (FGU46_06500); tetrahydromethanopterin S-methyltransferase subunit C: mtrC (FGU46_06495); tetrahydromethanopterin S-methyltransferase subunit D: mtrD (FGU46_06490); tetrahydromethanopterin S-methyltransferase subunit E: mtrE (FGU46_06485); tetrahydromethanopterin S-methyltransferase subunit F: mtrF (FGU46_06510); tetrahydromethanopterin S-methyltransferase subunit G: mtrG (FGU46_06515); tetrahydromethanopterin S-methyltransferase subunit H: mtrH (FGU46_06520).
Step 7: 2-(Methylthio)ethanesulfonate + Coenzyme B => Methane + Coenzyme M 7-mercaptoheptanoylthreonine-phosphate heterodisulfide. Coenzyme B + 2-(Methylthio)ethanesulfonate <=> Coenzyme M 7-mercaptoheptanoylthreonine-phosphate heterodisulfide + Methane (R04541, EC 2.8.4.1). Catalysed by methyl-coenzyme M reductase alpha subunit: mcrA (FGU46_06480); methyl-coenzyme M reductase beta subunit: mcrB (FGU46_06460); methyl-coenzyme M reductase gamma subunit: mcrG (FGU46_06475).
Step 8: Coenzyme M 7-mercaptoheptanoylthreonine-phosphate heterodisulfide => Coenzyme B + Coenzyme M. Coenzyme B + Coenzyme M + 2 Oxidized ferredoxin <=> Coenzyme M 7-mercaptoheptanoylthreonine-phosphate heterodisulfide + 2 Reduced ferredoxin + 2 H+ (R11931, EC 1.8.7.3). Catalysed by heterodisulfide reductase subunit B2: hdrB (FGU46_08640); heterodisulfide reductase subunit C2: hdrC (FGU46_08635). Alternatively: Coenzyme B + Coenzyme M + 2 Coenzyme F420 + 2 Reduced ferredoxin + 2 H+ <=> Coenzyme M 7-mercaptoheptanoylthreonine-phosphate heterodisulfide + 2 Reduced coenzyme F420 + 2 Oxidized ferredoxin (R11928, EC 1.8.98.4). Catalysed by heterodisulfide reductase subunit B2: hdrB; heterodisulfide reductase subunit C2: hdrC. Alternatively: Coenzyme B + Coenzyme M + 2 Reduced ferredoxin + 2 H+ <=> Coenzyme M 7-mercaptoheptanoylthreonine-phosphate heterodisulfide + 2 Oxidized ferredoxin + 2 Hydrogen (R11943, EC 1.8.98.5). Catalysed by heterodisulfide reductase subunit B2: hdrB; heterodisulfide reductase subunit C2: hdrC; F420-non-reducing hydrogenase large subunit: FGU46_06570; F420-non-reducing hydrogenase iron-sulfur subunit: FGU46_06560. Alternatively: Coenzyme B + Coenzyme M + 2 Reduced ferredoxin + 2 CO2 + 2 H+ <=> Coenzyme M 7-mercaptoheptanoylthreonine-phosphate heterodisulfide + 2 Oxidized ferredoxin + 2 Formate (R11944, EC 1.8.98.6). Catalysed by heterodisulfide reductase subunit B2: hdrB; heterodisulfide reductase subunit C2: hdrC; F420-non-reducing hydrogenase iron-sulfur subunit: FGU46_06560; formate dehydrogenase (coenzyme F420) alpha subunit: FGU46_06255.

[Reaction sequence 2 (genes listed for only part of it)]
Step 1: Acetate <=> Acetyl phosphate. Reaction R00315.
Step 2: Acetyl phosphate <=> Acetyl-CoA. Reaction R00230.
  Alternative to steps 1-2: Acetate <=> Acetyl-CoA. ATP + Acetate + CoA <=> AMP + Diphosphate + Acetyl-CoA (R00235, EC 6.2.1.1). Catalysed by acetyl-CoA synthetase: FGU46_04245.
Step 3: Acetyl-CoA => 5-Methyl-5,6,7,8-tetrahydromethanopterin. Acetyl-CoA + 5,6,7,8-Tetrahydromethanopterin <=> CoA + 5-Methyl-5,6,7,8-tetrahydromethanopterin + CO (R09096). Catalysed by acetyl-CoA decarbonylase/synthase, CODH/ACS complex subunit beta: cdhC (FGU46_07080); acetyl-CoA decarbonylase/synthase, CODH/ACS complex subunit delta: FGU46_07090.
Step 4: 5-Methyl-5,6,7,8-tetrahydromethanopterin + Coenzyme M <=> 2-(Methylthio)ethanesulfonate. Reaction R04347 (mtrA, mtrB, mtrC, mtrD, mtrE, mtrF, mtrG, mtrH), as in step 6 of reaction sequence 1.
Step 5: 2-(Methylthio)ethanesulfonate + Coenzyme B => Methane + Coenzyme M 7-mercaptoheptanoylthreonine-phosphate heterodisulfide. Reaction R04541 (mcrA, mcrB, mcrG), as in step 7 of reaction sequence 1.
Step 6: Coenzyme M 7-mercaptoheptanoylthreonine-phosphate heterodisulfide => Coenzyme B + Coenzyme M. Reaction R11931 (hdrB, hdrC), as in step 8 of reaction sequence 1. Alternatively: Reaction R11928 (hdrB, hdrC), as in step 8 of reaction sequence 1. Alternatively: Reaction R11943 (hdrB, hdrC, FGU46_06570, FGU46_06560), as in step 8 of reaction sequence 1. Alternatively: Reaction R11944 (hdrB, hdrC, FGU46_06560, FGU46_06255), as in step 8 of reaction sequence 1.

[Reaction sequence 3 (genes listed for only part of it)]
Step 1: Phosphoenolpyruvate => (2R)-O-Phospho-3-sulfolactate. (2R)-O-Phospho-3-sulfolactate <=> Sulfite + Phosphoenolpyruvate (R07476, EC 4.4.1.19). Catalysed by phosphosulfolactate synthase: comA (FGU46_02830).
Step 2: (2R)-O-Phospho-3-sulfolactate => (2R)-3-Sulfolactate. (2R)-O-Phospho-3-sulfolactate + H2O <=> (2R)-3-Sulfolactate + Orthophosphate (R05789, EC 3.1.3.71). Catalysed by 2-phosphosulfolactate phosphatase: comB (FGU46_06385).
Step 3: (2R)-3-Sulfolactate => 3-Sulfopyruvate. (2R)-3-Sulfolactate + NAD+ <=> 3-Sulfopyruvate + NADH + H+ (R07136, EC 1.1.1.37). Catalysed by malate dehydrogenase: FGU46_07780.
Step 4: 3-Sulfopyruvate => Sulfoacetaldehyde. 3-Sulfopyruvate <=> Sulfoacetaldehyde + CO2 (R05774, EC 4.1.1.79). Catalysed by sulfopyruvate decarboxylase subunit alpha: comD (FGU46_06205); sulfopyruvate decarboxylase subunit beta: comE (FGU46_06200).
Step 5: Sulfoacetaldehyde => Coenzyme M. Reaction R09153.

[Further reactions]
  2-Phospho-D-glycerate <=> Phosphoenolpyruvate. 2-Phospho-D-glycerate <=> Phosphoenolpyruvate + H2O (R00658, EC 4.2.1.11). Catalysed by enolase 1/2/3: eno (FGU46_09240).
  Oxaloacetate => (S)-Malate. (S)-Malate + NAD+ <=> Oxaloacetate + NADH + H+ (R00342, EC 1.1.1.37). Catalysed by malate dehydrogenase: FGU46_07780.
  5-Amino-6-(1-D-ribitylamino)uracil => 5-Amino-5-(4-hydroxybenzyl)-6-(D-ribitylimino)-5,6-dihydrouracil. 5-Amino-6-(1-D-ribitylamino)uracil + L-Tyrosine + S-Adenosyl-L-methionine <=> 5-Amino-5-(4-hydroxybenzyl)-6-(D-ribitylimino)-5,6-dihydrouracil + Iminoglycine + L-Methionine + 5'-Deoxyadenosine (R12161, EC 2.5.1.147). Catalysed by 5-amino-6-(D-ribitylamino)uracil---L-tyrosine 4-hydroxyphenyl transferase: cofH (FGU46_01525), cofH (FGU46_06810).
  (2S)-2-Phospholactate => (2S)-Lactyl-2-diphospho-5'-guanosine. (2S)-2-Phospholactate + GTP <=> (2S)-Lactyl-2-diphospho-5'-guanosine + Diphosphate (R09397, EC 2.7.7.68). Catalysed by 2-phospho-L-lactate/phosphoenolpyruvate guanylyltransferase: cofC (FGU46_09875).
  L-Tyrosine => Tyramine. L-Tyrosine <=> Tyramine + CO2 (R00736, EC 4.1.1.25). Catalysed by tyrosine decarboxylase / aspartate 1-decarboxylase: mfnA (FGU46_06635).
  D-arabino-Hex-3-ulose 6-phosphate <=> D-Fructose 6-phosphate (R05339, EC 5.3.1.27). Catalysed by 6-phospho-3-hexuloisomerase: hxlB (FGU46_04480), hxlB (FGU46_08025).
  O-Phospho-L-serine => L-Serine. O-Phospho-L-serine + H2O <=> L-Serine + Orthophosphate (R00582, EC 3.1.3.3). Catalysed by phosphoserine phosphatase: serB (FGU46_02105).
  CO2 <=> CO. CO + H2O + 2 Oxidized ferredoxin <=> CO2 + 2 Reduced ferredoxin + 2 H+ (R07157, EC 1.2.7.4). Catalysed by anaerobic carbon-monoxide dehydrogenase, CODH/ACS complex subunit alpha: cdhA (FGU46_07070).
  CO => Acetyl-CoA. Acetyl-CoA + Tetrahydrosarcinapterin <=> CoA + 5-Methyl-H4SPT + CO (R10219). Catalysed by acetyl-CoA decarbonylase/synthase, CODH/ACS complex subunit beta: cdhC; acetyl-CoA decarbonylase/synthase, CODH/ACS complex subunit delta: FGU46_07090.
  2-Phospho-D-glycerate <=> 3-Phospho-D-glycerate (R01518, EC 5.4.2.12). Catalysed by 2,3-bisphosphoglycerate-independent phosphoglycerate mutase: FGU46_00830, FGU46_03010.
  Phosphoenolpyruvate => Enolpyruvoyl-2-diphospho-5'-guanosine. Phosphoenolpyruvate + GTP <=> Enolpyruvoyl-2-diphospho-5'-guanosine + Diphosphate (R12646, EC 2.7.7.105). Catalysed by 2-phospho-L-lactate/phosphoenolpyruvate guanylyltransferase: cofC.
  Formate => CO2. Formate + Coenzyme F420 <=> CO2 + Reduced coenzyme F420 (R10797, EC 1.17.98.3). Catalysed by formate dehydrogenase (coenzyme F420) alpha subunit: FGU46_06255.
  Formylmethanofuran => Formate. Formylmethanofuran + H2O <=> Formate + Methanofuran (R08060, EC 1.2.7.12). Catalysed by 4Fe-4S ferredoxin: FGU46_04445.
  Links Coenzyme M + 5-Methyl-H4SPT and 2-(Methylthio)ethanesulfonate + Tetrahydrosarcinapterin. 5-Methyl-H4SPT + Coenzyme M + 2 Sodium cation(side 1) <=> Tetrahydrosarcinapterin + 2-(Methylthio)ethanesulfonate + 2 Sodium cation(side 2) (R12291, EC 7.2.1.4). Catalysed by tetrahydromethanopterin S-methyltransferase subunit A: mtrA; tetrahydromethanopterin S-methyltransferase subunit B: mtrB; tetrahydromethanopterin S-methyltransferase subunit C: mtrC; tetrahydromethanopterin S-methyltransferase subunit D: mtrD; tetrahydromethanopterin S-methyltransferase subunit E: mtrE; tetrahydromethanopterin S-methyltransferase subunit F: mtrF; tetrahydromethanopterin S-methyltransferase subunit G: mtrG; tetrahydromethanopterin S-methyltransferase subunit H: mtrH.
  Acetyl-CoA => Pyruvate. 2 Reduced ferredoxin + Acetyl-CoA + CO2 + 2 H+ <=> 2 Oxidized ferredoxin + Pyruvate + CoA (R01196, EC 1.2.7.1). Catalysed by pyruvate ferredoxin oxidoreductase alpha subunit: porA (FGU46_07200); pyruvate ferredoxin oxidoreductase gamma subunit: FGU46_07210.
  Coenzyme F420 => Reduced coenzyme F420. Coenzyme F420 + Hydrogen <=> Reduced coenzyme F420 (R03025, EC 1.12.98.1). Catalysed by coenzyme F420 hydrogenase subunit gamma: frhG (FGU46_05625).
  (R)-(Homo)2-citrate => cis-(Homo)2-aconitate. (R)-(Homo)2-citrate <=> cis-(Homo)2-aconitate + H2O (R10392, EC 4.2.1.114). Catalysed by methanogen homoaconitase small subunit: FGU46_01585.
  cis-(Homo)2-aconitate => (-)-threo-Iso(homo)2-citrate. cis-(Homo)2-aconitate + H2O <=> (-)-threo-Iso(homo)2-citrate (R10393, EC 4.2.1.114). Catalysed by methanogen homoaconitase small subunit: FGU46_01585.
  (R)-(Homo)3-citrate => cis-(Homo)3-aconitate. (R)-(Homo)3-citrate <=> cis-(Homo)3-aconitate + H2O (R10395, EC 4.2.1.114). Catalysed by methanogen homoaconitase small subunit: FGU46_01585.
  cis-(Homo)3-aconitate => (-)-threo-Iso(homo)3-citrate. cis-(Homo)3-aconitate + H2O <=> (-)-threo-Iso(homo)3-citrate (R10396, EC 4.2.1.114). Catalysed by methanogen homoaconitase small subunit: FGU46_01585.

[Other genes on the map]
  mcrD (FGU46_06465): methyl-coenzyme M reductase subunit D [K03422]

Name of this pathway: Methane metabolism - Methanobacterium aridiramus
KEGG pathway mrid00680
Class: Metabolism > Energy metabolism

[Modules complete in this genome]
  Coenzyme M biosynthesis (M00358)
  Methanogenesis, acetate => methane (M00357)
  Methanogenesis, CO2 => methane (M00567)
